C7J1F9
Organism: Oryza sativa Japonica Group

Ligands in cell-cell communication lists:
- Os02g0740700: listed by PlantPhoneDB; from orthologs
- Q67VB1: listed by PlantPhoneDB; from orthologs